# Porphyrin metabolism - Arachnia rubra
KEGG pathway arub00860
Organism: Arachnia rubra (Prokaryotes > Bacteria > Actinomycetota > Arachnia)
The steps and any description are KEGG's general ones. This genome's genes are matched to them by orthology.
Class: Metabolism > Metabolism of cofactors and vitamins

Porphyrins are a group of chemical compounds with the backbone ring structure consisting of four linked pyrrole units. Metal complexes of porphyrins, as well as those of corrinoids with the one-carbon shorter ring structure, play important biological roles. They include iron-containing heme, magnesium-containing chlorophyll, nickel-containing coenzyme F430 and cobalt-containing cobamide (such as vitamin B12 coenzyme) as shown in this map.

Heme biosynthesis, bacteria, glutamyl-tRNA => coproporphyrin III => heme (module M00926, complete in this genome):
(1) L-Glutamyl-tRNA(Glu) => (S)-4-Amino-5-oxopentanoate. L-Glutamyl-tRNA(Glu) + NADPH + H+ <=> (S)-4-Amino-5-oxopentanoate + tRNA(Glu) + NADP+ (R04109, EC 1.2.1.70). Catalysed by glutamyl-tRNA reductase: J5A65_06600.
(2) (S)-4-Amino-5-oxopentanoate => 5-Aminolevulinate. 5-Aminolevulinate <=> (S)-4-Amino-5-oxopentanoate (R02272, EC 5.4.3.8). Catalysed by glutamate-1-semialdehyde 2,1-aminomutase: J5A65_01565, hemL (J5A65_06625).
(3) 5-Aminolevulinate => Porphobilinogen. 2 5-Aminolevulinate <=> Porphobilinogen + 2 H2O (R00036, EC 4.2.1.24). Catalysed by porphobilinogen synthase: hemB (J5A65_06620).
(4) Porphobilinogen => Hydroxymethylbilane. 4 Porphobilinogen + H2O <=> Hydroxymethylbilane + 4 Ammonia (R00084, EC 2.5.1.61). Catalysed by hydroxymethylbilane synthase: J5A65_06585, hemC (J5A65_06615).
(5) Hydroxymethylbilane => Uroporphyrinogen III. Hydroxymethylbilane <=> Uroporphyrinogen III + H2O (R03165, EC 4.2.1.75). Catalysed by uroporphyrinogen III methyltransferase / synthase: J5A65_02520.
(6) Uroporphyrinogen III => Coproporphyrinogen III. Uroporphyrinogen III <=> Coproporphyrinogen III + 4 CO2 (R03197, EC 4.1.1.37). Catalysed by uroporphyrinogen decarboxylase: hemE (J5A65_06605), J5A65_10860.
(7) Coproporphyrinogen III => Coproporphyrin III. Coproporphyrinogen III + 3 Oxygen <=> Coproporphyrin III + 3 Hydrogen peroxide (R04178, EC 1.3.3.15). Catalysed by protoporphyrinogen/coproporphyrinogen III oxidase: J5A65_06610, J5A65_10020.
(8) Coproporphyrin III => Fe-coproporphyrin III. Fe-coproporphyrin III + 2 H+ <=> Coproporphyrin III + Fe2+ (R11329, EC 4.99.1.9). Catalysed by protoporphyrin/coproporphyrin ferrochelatase: J5A65_06595.
(9) Fe-coproporphyrin III => Heme. Fe-coproporphyrin III + 2 Hydrogen peroxide <=> Heme + 2 CO2 + 4 H2O (R11522, EC 1.3.98.5). Catalysed by hydrogen peroxide-dependent heme synthase: J5A65_06590.

Cobalamin biosynthesis, aerobic, uroporphyrinogen III => precorrin 2 => cobyrinate a,c-diamide (module M00925, partly present):
(1) Uroporphyrinogen III => Precorrin 2. 2 S-Adenosyl-L-methionine + Uroporphyrinogen III <=> 2 S-Adenosyl-L-homocysteine + Precorrin 2 (R03194, EC 2.1.1.107). Catalysed by uroporphyrin-III C-methyltransferase: cobA (J5A65_09095); uroporphyrinogen III methyltransferase / synthase: J5A65_02520.
(2) Precorrin 2 => Precorrin 3A. S-Adenosyl-L-methionine + Precorrin 2 <=> S-Adenosyl-L-homocysteine + Precorrin 3A + H+ (R03948, EC 2.1.1.130). Catalysed by precorrin-2 C20-methyltransferase / precorrin-3B C17-methyltransferase: cobJ (J5A65_09160).
(3) Precorrin 3A => Precorrin 3B. Precorrin 3A + Oxygen + NADH + H+ <=> Precorrin 3B + NAD+ + H2O (R05217, EC 1.14.13.83). Catalysed by precorrin-3B synthase: J5A65_09170.
(4) Precorrin 3B => Precorrin 4. S-Adenosyl-L-methionine + Precorrin 3B <=> S-Adenosyl-L-homocysteine + Precorrin 4 (R05180, EC 2.1.1.131). Catalysed by precorrin-2 C20-methyltransferase / precorrin-3B C17-methyltransferase: cobJ.
(5) Precorrin 4 => Precorrin 5. S-Adenosyl-L-methionine + Precorrin 4 <=> S-Adenosyl-L-homocysteine + Precorrin 5 (R05181, EC 2.1.1.133). Catalysed by precorrin-4/cobalt-precorrin-4 C11-methyltransferase: cobM (J5A65_09120).
(6) Precorrin 5 => Precorrin 6X. Precorrin 6X + Acetate + S-Adenosyl-L-homocysteine <=> Precorrin 5 + S-Adenosyl-L-methionine + H2O (R05219, EC 2.1.1.152). Catalysed by precorrin-6A synthase: cobF (J5A65_09670).
(7) Precorrin 6X => Precorrin 6Y. Precorrin 6Y + NADP+ <=> Precorrin 6X + NADPH + H+ (R05150, EC 1.3.1.54). Catalysed by precorrin-6A/cobalt-precorrin-6A reductase: J5A65_09090.
(8) Precorrin 6Y => Precorrin 8X. 2 S-Adenosyl-L-methionine + Precorrin 6Y <=> 2 S-Adenosyl-L-homocysteine + Precorrin 8X + CO2 (R05149, EC 2.1.1.132). Catalysed by precorrin-6B C5,15-methyltransferase / cobalt-precorrin-6B C5,C15-methyltransferase: cbiE (J5A65_09115).
(9) Precorrin 8X <=> Hydrogenobyrinate (R05177, EC 5.4.99.61). Catalysed by precorrin-8X/cobalt-precorrin-8 methylmutase: J5A65_09165.
(10) Hydrogenobyrinate => Hydrogenobyrinate a,c diamide. Hydrogenobyrinate + 2 L-Glutamine + 2 ATP + 2 H2O <=> Hydrogenobyrinate a,c diamide + 2 Orthophosphate + 2 L-Glutamate + 2 ADP (R05224, EC 6.3.5.9). Catalysed by cobyrinic acid a,c-diamide synthase: J5A65_09100.
(11) Hydrogenobyrinate a,c diamide => Cob(II)yrinate a,c diamide. Hydrogenobyrinate a,c diamide + Cobalt ion + ATP + H2O <=> Cob(II)yrinate a,c diamide + Orthophosphate + ADP + H+ (R05227, EC 6.6.1.2). Catalysed by cobaltochelatase CobN: cobN (J5A65_09665).

Heme biosynthesis, plants and bacteria, glutamate => heme (module M00121, partly present):
(1) L-Glutamate => L-Glutamyl-tRNA(Glu). tRNA(Glu) + L-Glutamate + ATP <=> L-Glutamyl-tRNA(Glu) + Diphosphate + AMP (R05578, EC 6.1.1.17). Catalysed by glutamyl-tRNA synthetase: J5A65_04445, gluQ (J5A65_05840).
(2) L-Glutamyl-tRNA(Glu) => (S)-4-Amino-5-oxopentanoate. Reaction R04109 (J5A65_06600), as in step 1 of module M00926.
(3) (S)-4-Amino-5-oxopentanoate => 5-Aminolevulinate. Reaction R02272 (J5A65_01565, hemL), as in step 2 of module M00926.
(4) 5-Aminolevulinate => Porphobilinogen. Reaction R00036 (hemB), as in step 3 of module M00926.
(5) Porphobilinogen => Hydroxymethylbilane. Reaction R00084 (J5A65_06585, hemC), as in step 4 of module M00926.
(6) Hydroxymethylbilane => Uroporphyrinogen III. Reaction R03165 (J5A65_02520), as in step 5 of module M00926.
(7) Uroporphyrinogen III => Coproporphyrinogen III. Reaction R03197 (hemE, J5A65_10860), as in step 6 of module M00926.
(8) Coproporphyrinogen III => Protoporphyrinogen IX. Reaction R03220 or R06895. No gene is listed for this step.
(9) Protoporphyrinogen IX => Protoporphyrin. Protoporphyrinogen IX + 3 Oxygen <=> Protoporphyrin + 3 Hydrogen peroxide (R03222, EC 1.3.3.4). Catalysed by protoporphyrinogen/coproporphyrinogen III oxidase: J5A65_06610, J5A65_10020. Alternatively: Protoporphyrinogen IX + 3 Quinone <=> Protoporphyrin + 3 Hydroquinone (R09489, EC 1.3.5.3). Catalysed by menaquinone-dependent protoporphyrinogen oxidase: J5A65_00180.
(10) Protoporphyrin => Heme. Protoporphyrin + Fe2+ <=> Heme + 2 H+ (R00310, EC 4.98.1.1). Catalysed by protoporphyrin/coproporphyrin ferrochelatase: J5A65_06595.

Cobalamin biosynthesis, cobyrinate a,c-diamide => cobalamin (module M00122, partly present):
(1) Cob(II)yrinate a,c diamide => Adenosyl cobyrinate a,c diamide. 2 ATP + 2 Cob(II)yrinate a,c diamide + [Reduced NADPH---hemoprotein reductase] <=> 2 Triphosphate + 2 Adenosyl cobyrinate a,c diamide + [Oxidized NADPH---hemoprotein reductase] (R12184, EC 2.5.1.17). Catalysed by cob(I)alamin adenosyltransferase: J5A65_08335; cob(I)alamin adenosyltransferase: cobO (J5A65_09105).
(2) Adenosyl cobyrinate a,c diamide => Adenosyl cobyrinate hexaamide. Adenosyl cobyrinate a,c diamide + 4 L-Glutamine + 4 ATP + 4 H2O <=> Adenosyl cobyrinate hexaamide + 4 L-Glutamate + 4 Orthophosphate + 4 ADP (R05225, EC 6.3.5.10). Catalysed by adenosylcobyric acid synthase: J5A65_09675.
(3) Adenosyl cobyrinate hexaamide => Adenosyl cobinamide. ATP + Adenosyl cobyrinate hexaamide + (R)-1-Aminopropan-2-ol <=> ADP + Orthophosphate + Adenosyl cobinamide (R07302, EC 6.3.1.10). Catalysed by adenosylcobinamide-phosphate synthase: J5A65_09680.
(4) Adenosyl cobinamide => Adenosyl cobinamide phosphate. Adenosyl cobinamide + ATP <=> Adenosyl cobinamide phosphate + ADP (R05221, EC 2.7.1.156). Catalysed by adenosylcobinamide kinase / adenosylcobinamide-phosphate guanylyltransferase: cobU (J5A65_09690). Alternatively: Adenosyl cobinamide + GTP <=> Adenosyl cobinamide phosphate + GDP (R06558, EC 2.7.1.156). Catalysed by adenosylcobinamide kinase / adenosylcobinamide-phosphate guanylyltransferase: cobU.
  Alternative to steps 3-4: Adenosyl cobyrinate hexaamide => Adenosyl cobinamide phosphate. Adenosyl cobyrinate hexaamide + D-1-Aminopropan-2-ol O-phosphate + ATP <=> Adenosyl cobinamide phosphate + ADP + Orthophosphate (R06529, EC 6.3.1.10). Catalysed by adenosylcobinamide-phosphate synthase: J5A65_09680.
(5) Adenosyl cobinamide phosphate => Adenosine-GDP-cobinamide. Adenosyl cobinamide phosphate + GTP <=> Adenosine-GDP-cobinamide + Diphosphate (R05222, EC 2.7.7.62). Catalysed by adenosylcobinamide kinase / adenosylcobinamide-phosphate guanylyltransferase: cobU.
(6) New starting compound: Dimethylbenzimidazole => N1-(5-Phospho-alpha-D-ribosyl)-5,6-dimethylbenzimidazole. Reaction R04148. No gene is listed for this step.
(7) N1-(5-Phospho-alpha-D-ribosyl)-5,6-dimethylbenzimidazole => alpha-Ribazole. Reaction R04594. No gene is listed for this step.
(8) Adenosine-GDP-cobinamide + alpha-Ribazole => Cobamide coenzyme. Cobamide coenzyme + GMP <=> Adenosine-GDP-cobinamide + alpha-Ribazole (R05223, EC 2.7.8.26). Catalysed by adenosylcobinamide-GDP ribazoletransferase: J5A65_09685.

Further reactions:
  Cobalt-sirohydrochlorin => Cobalt-factor III. Cobalt-sirohydrochlorin + S-Adenosyl-L-methionine <=> Cobalt-factor III + S-Adenosyl-L-homocysteine (R05808, EC 2.1.1.151). Catalysed by precorrin-2 C20-methyltransferase / precorrin-3B C17-methyltransferase: cobJ.
  Cobalt-precorrin 4 => Cobalt-precorrin 5A. Cobalt-precorrin 4 + S-Adenosyl-L-methionine <=> Cobalt-precorrin 5A + S-Adenosyl-L-homocysteine (R05810, EC 2.1.1.271). Catalysed by precorrin-4/cobalt-precorrin-4 C11-methyltransferase: cobM.
  Cobalt-precorrin 6 => Cobalt-dihydro-precorrin 6. Cobalt-precorrin 6 + NADH + H+ <=> Cobalt-dihydro-precorrin 6 + NAD+ (R05812, EC 1.3.1.106). Catalysed by precorrin-6A/cobalt-precorrin-6A reductase: J5A65_09090.
  Cobalt-dihydro-precorrin 6 => Cobalt-precorrin 7. Cobalt-dihydro-precorrin 6 + S-Adenosyl-L-methionine <=> Cobalt-precorrin 7 + S-Adenosyl-L-homocysteine + CO2 (R07774, EC 2.1.1.196). Catalysed by precorrin-6B C5,15-methyltransferase / cobalt-precorrin-6B C5,C15-methyltransferase: cbiE.
  Cobalt-precorrin 7 => Cobalt-precorrin 8. Cobalt-precorrin 7 + S-Adenosyl-L-methionine <=> Cobalt-precorrin 8 + S-Adenosyl-L-homocysteine (R07775, EC 2.1.1.289). Catalysed by precorrin-6B C5,15-methyltransferase / cobalt-precorrin-6B C5,C15-methyltransferase: cbiE.
  Cobalt-precorrin 8 <=> Cobyrinate (R05814, EC 5.4.99.60). Catalysed by precorrin-8X/cobalt-precorrin-8 methylmutase: J5A65_09165.
  Cobyrinate => Cob(II)yrinate a,c diamide. Cobyrinate + 2 L-Glutamine + 2 ATP + 2 H2O <=> Cob(II)yrinate a,c diamide + 2 L-Glutamate + 2 ADP + 2 Orthophosphate (R05815, EC 6.3.5.11). Catalysed by cobyrinic acid a,c-diamide synthase: J5A65_09100.
  Cob(I)yrinate a,c diamide => Adenosyl cobyrinate a,c diamide. Cob(I)yrinate a,c diamide + ATP <=> Adenosyl cobyrinate a,c diamide + Triphosphate (R05220, EC 2.5.1.17). Catalysed by cob(I)alamin adenosyltransferase: J5A65_08335; cob(I)alamin adenosyltransferase: cobO.
  Uroporphyrinogen I => Coproporphyrinogen I. Uroporphyrinogen I <=> Coproporphyrinogen I + 4 CO2 (R04972, EC 4.1.1.37). Catalysed by uroporphyrinogen decarboxylase: hemE, J5A65_10860.
  Protoporphyrin => Magnesium protoporphyrin. ATP + Protoporphyrin + Magnesium cation + H2O <=> ADP + Orthophosphate + Magnesium protoporphyrin + 2 H+ (R03877, EC 6.6.1.1). Catalysed by magnesium chelatase subunit H: J5A65_00260; magnesium chelatase subunit D: J5A65_00250, J5A65_09110; magnesium chelatase subunit I: J5A65_00245.
  Cob(I)alamin => Cobamide coenzyme. ATP + Cob(I)alamin <=> Triphosphate + Cobamide coenzyme (R01492, EC 2.5.1.154, 2.5.1.17). Catalysed by cob(I)alamin adenosyltransferase: J5A65_08335; ethanolamine utilization cobalamin adenosyltransferase: J5A65_03055; cob(I)alamin adenosyltransferase: cobO.
  Cobinamide => Adenosyl cobinamide. ATP + Cobinamide <=> Triphosphate + Adenosyl cobinamide (R07268, EC 2.5.1.17). Catalysed by cob(I)alamin adenosyltransferase: J5A65_08335; cob(I)alamin adenosyltransferase: cobO.

Modules complete in this genome:
  Heme biosynthesis, bacteria, glutamyl-tRNA => coproporphyrin III => heme (M00926)
